Pathway: Histidine metabolism - Mycolicibacter minnesotensis
KEGG pathway mmin00340
Organism: Mycolicibacter minnesotensis (Prokaryotes > Bacteria > Actinomycetota > Mycolicibacter)
Derived from the reference map by orthology, which does not show that the pathway is active here.
Class: Metabolism > Amino acid metabolism

## Histidine biosynthesis, PRPP => histidine (module M00026, complete in this genome)
1. 5-Phospho-alpha-D-ribose 1-diphosphate <=> 1-(5-Phospho-D-ribosyl)-ATP. 1-(5-Phospho-D-ribosyl)-ATP + Diphosphate <=> ATP + 5-Phospho-alpha-D-ribose 1-diphosphate (R01071, EC 2.4.2.17). Catalysed by ATP phosphoribosyltransferase: hisG (MMIN_34040).
2. 1-(5-Phospho-D-ribosyl)-ATP => Phosphoribosyl-AMP. 1-(5-Phospho-D-ribosyl)-ATP + H2O <=> Phosphoribosyl-AMP + Diphosphate (R04035, EC 3.6.1.31). Catalysed by phosphoribosyl-ATP pyrophosphohydrolase: hisE (MMIN_34030).
3. Phosphoribosyl-AMP => 5-(5-Phospho-D-ribosylaminoformimino)-1-(5-phosphoribosyl)-imidazole-4-carboxamide. Phosphoribosyl-AMP + H2O <=> 5-(5-Phospho-D-ribosylaminoformimino)-1-(5-phosphoribosyl)-imidazole-4-carboxamide (R04037, EC 3.5.4.19). Catalysed by phosphoribosyl-AMP cyclohydrolase: hisI (MMIN_37510).
4. 5-(5-Phospho-D-ribosylaminoformimino)-1-(5-phosphoribosyl)-imidazole-4-carboxamide <=> N-(5'-Phospho-D-1'-ribulosylformimino)-5-amino-1-(5''-phospho-D-ribosyl)-4-imidazolecarboxamide (R04640, EC 5.3.1.16). Catalysed by phosphoribosyl isomerase A: priA_1 (MMIN_37540).
5. N-(5'-Phospho-D-1'-ribulosylformimino)-5-amino-1-(5''-phospho-D-ribosyl)-4-imidazolecarboxamide => D-erythro-1-(Imidazol-4-yl)glycerol 3-phosphate. N-(5'-Phospho-D-1'-ribulosylformimino)-5-amino-1-(5''-phospho-D-ribosyl)-4-imidazolecarboxamide + L-Glutamine <=> D-erythro-1-(Imidazol-4-yl)glycerol 3-phosphate + 1-(5'-Phosphoribosyl)-5-amino-4-imidazolecarboxamide + L-Glutamate (R04558, EC 4.3.2.10). Catalysed by imidazole glycerol-phosphate synthase subunit HisF: hisF (MMIN_37520); imidazole glycerol-phosphate synthase subunit HisH: hisH (MMIN_37550).
6. D-erythro-1-(Imidazol-4-yl)glycerol 3-phosphate => 3-(Imidazol-4-yl)-2-oxopropyl phosphate. D-erythro-1-(Imidazol-4-yl)glycerol 3-phosphate <=> 3-(Imidazol-4-yl)-2-oxopropyl phosphate + H2O (R03457, EC 4.2.1.19). Catalysed by imidazoleglycerol-phosphate dehydratase: hisB (MMIN_37560).
7. 3-(Imidazol-4-yl)-2-oxopropyl phosphate <=> L-Histidinol phosphate. L-Histidinol phosphate + 2-Oxoglutarate <=> 3-(Imidazol-4-yl)-2-oxopropyl phosphate + L-Glutamate (R03243, EC 2.6.1.9). Catalysed by histidinol-phosphate aminotransferase: pat (MMIN_15040), MMIN_22910, hisC (MMIN_37570).
8. L-Histidinol phosphate => L-Histidinol. L-Histidinol phosphate + H2O <=> L-Histidinol + Orthophosphate (R03013, EC 3.1.3.15). Catalysed by histidinol-phosphatase: MMIN_05520, MMIN_31480.
9. L-Histidinol => L-Histidinal. L-Histidinol + NAD+ <=> L-Histidinal + NADH + H+ (R03012, EC 1.1.1.23). Catalysed by histidinol dehydrogenase: hisD (MMIN_37580).
10. L-Histidinal => L-Histidine. L-Histidinal + H2O + NAD+ <=> L-Histidine + NADH + H+ (R01163, EC 1.1.1.23). Catalysed by histidinol dehydrogenase: hisD.

## Ergothioneine biosynthesis, bacteria, histidine => ergothioneine (module M01062, complete in this genome)
1. L-Glutamate + L-Cysteine => gamma-L-Glutamyl-L-cysteine. ATP + L-Glutamate + L-Cysteine <=> ADP + Orthophosphate + gamma-L-Glutamyl-L-cysteine (R00894, EC 6.3.2.2). Catalysed by glutamate---cysteine ligase: egtA (MMIN_14040).
2. New starting compound: L-Histidine => Hercynine. L-Histidine + 3 S-Adenosyl-L-methionine + H+ <=> Hercynine + 3 S-Adenosyl-L-homocysteine (R01169, EC 2.1.1.44). Catalysed by L-histidine Nalpha-methyltransferase: egtD (MMIN_14010).
3. gamma-L-Glutamyl-L-cysteine + Hercynine => gamma-L-Glutamyl-S-(hercyn-2-yl)-L-cysteine S-oxide. Hercynine + gamma-L-Glutamyl-L-cysteine + Oxygen <=> gamma-L-Glutamyl-S-(hercyn-2-yl)-L-cysteine S-oxide + H2O (R11013, EC 1.14.99.50). Catalysed by gamma-glutamyl hercynylcysteine S-oxide synthase: egtB (MMIN_14030).
4. gamma-L-Glutamyl-S-(hercyn-2-yl)-L-cysteine S-oxide => S-(Hercyn-2-yl)-L-cysteine S-oxide. gamma-L-Glutamyl-S-(hercyn-2-yl)-L-cysteine S-oxide + H2O <=> S-(Hercyn-2-yl)-L-cysteine S-oxide + L-Glutamate (R11021, EC 3.5.1.118). Catalysed by gamma-glutamyl hercynylcysteine S-oxide hydrolase: egtC (MMIN_14020).
5. S-(Hercyn-2-yl)-L-cysteine S-oxide => Ergothioneine. S-(Hercyn-2-yl)-L-cysteine S-oxide + Reduced acceptor <=> Ergothioneine + Pyruvate + Ammonia + Acceptor (R11023, EC 4.4.1.36). Catalysed by hercynylcysteine S-oxide lyase: egtE (MMIN_14000).

## Further reactions
  Imidazole-4-acetaldehyde => Imidazole-4-acetate. Imidazole-4-acetaldehyde + NAD+ + H2O <=> Imidazole-4-acetate + NADH + H+ (R04065, EC 1.2.1.3). Catalysed by aldehyde dehydrogenase (NAD+): MMIN_04620, MMIN_06820, MMIN_10560, aldA (MMIN_11300), MMIN_19340.

## Modules complete in this genome
  Histidine biosynthesis, PRPP => histidine (M00026)
  Ergothioneine biosynthesis, bacteria, histidine => ergothioneine (M01062)
